Organism: Ktedonobacterales bacterium, genome GCA_030167145.1 (Chloroflexota); 3 of 11 orthologous groups of one pathway present.

- ThiS, Sulfur carrier protein ThiS (COG2104): OJF49_000365 (WIG57620.1, 77 aa)
- ThiH, 2-iminoacetate synthase ThiH (COG1060; EC 4.1.99.19): OJF49_004818 (WIG62069.1, 368 aa)
- ThiL, Thiamine monophosphate kinase (COG0611; EC 2.7.4.16): OJF49_001778 (WIG59031.1, 362 aa)
Not found in this genome: ThiC (COG0422), ThiD (COG0351), ThiE (COG0352), ThiI (COG0301), ThiG (COG2022), ThiM (COG2145), ThiN (COG1564), ThiR (COG1992)

Pathway or system: Thiamine biosynthesis.
